D-alanine biosynthesis in Acinetobacter apis

Class: Amino-acid biosynthesis. Proteins placed by automatic annotation (unreviewed entries).

Sub-pathway: D-alanine from L-alanine
Step 1 of 1: alanine racemase (EC 5.1.1.1). Genes: SAMN05444584_0653 (A0A217EDY2)
  L-alanine = D-alanine [RHEA:20249]
